C5-Branched dibasic acid metabolism - Lutaonella thermophila JCM 15069
KEGG pathway ltp00660
Organism: Lutaonella thermophila JCM 15069
The steps and any description are KEGG's general ones. This genome's genes are matched to them by orthology.
Only part of this genome's gene assignments is listed here.
Class: Metabolism > Carbohydrate metabolism

Reactions
- Itaconate <=> Itaconyl-CoA. ATP + Itaconate + CoA <=> ADP + Orthophosphate + Itaconyl-CoA (R02404, EC 6.2.1.5). Catalysed by succinyl-CoA synthetase alpha subunit: sucD (JCM15069_16280); succinyl-CoA synthetase beta subunit: sucC (JCM15069_20840).
